A KEGG organism pathway
Organism: Papilio polytes (common Mormon) (Eukaryotes > Animals > Insects > Lepidoptera)
Projected from a reference pathway through KEGG orthologs, so not all of it need apply to this organism.

## Interactions and regulation (reference wiring, genes placed by orthology)
  mei-41 phosphorylates Fancm and FANCI.
  mei-41 phosphorylates 106102005 [BRCA1].
  106104872 [WDR48] inhibits Fancl.
  The complex of Fancm + Fancl + 106102858 [UBE2T] ubiquitinates FANCI and FANCD2.
  FANCD2 activates 106109606 [BRCA2] and 106102569 [FAN1].
  106109606 [BRCA2] activates spn-A.
  106102569 [FAN1] activates the complex of Mlh1 + Pms2.
  The complex of Blm + 106105159 [RMI1] + 106102231 [RMI2] + Top3alpha/Top3beta binds Fancm and RpA-70/RPA2.
  106109404 [BRIP1] binds 106109606 [BRCA2].
  106109404 [BRIP1] activates the complex of Mlh1 + Pms2.
  106109606 [BRCA2] activates 106110341 [RAD51L2].

## Genes
  mei-41 (106107317): serine/threonine-protein kinase ATR-like isoform X1 [K06640; EC 2.7.11.1]
  Fancm (106103687): ATP-dependent DNA helicase MPH1 [K10896]
  Fancl (106104620): E3 ubiquitin-protein ligase FANCL [K10606; EC 2.3.2.27]
  106104872: WD repeat-containing protein 48 homolog [K15361]
  106102858: ubiquitin-conjugating enzyme E2 T-like [K13960; EC 2.3.2.23]
  FANCI (106106877): LOW QUALITY PROTEIN: Fanconi anemia group I protein-like [K10895]
  FANCD2 (106111213): Fanconi anemia group D2 protein homolog [K10891]
  106109606: breast cancer type 2 susceptibility protein homolog isoform X1 [K08775]
  106110341: DNA repair protein RAD51 homolog 3-like isoform X1 [K10870]
  spn-A (106110484): DNA repair protein RAD51 homolog 1 [K04482]
  106102005: SUN domain-containing protein 2-like [K10605; EC 2.3.2.27]
  106109404: Fanconi anemia group J protein-like isoform X1 [K15362; EC 5.6.2.3]
  106102569: uncharacterized protein LOC106102569 isoform X1 [K15363; EC 3.1.21.-, 3.1.4.1]
  Mlh1 (106102965): DNA mismatch repair protein Mlh1 [K08734]
  Pms2 (106104636): mismatch repair endonuclease pms1 [K10858]
  Rev1 (106108719): DNA repair protein REV1 [K03515; EC 2.7.7.-]
  DNApol-zeta (106103641): DNA polymerase zeta catalytic subunit [K02350; EC 2.7.7.7]
  DNApol-eta (106104947): DNA polymerase eta isoform X1 [K03509; EC 2.7.7.7]
  PolI (106110488): DNA polymerase iota [K03510; EC 2.7.7.7]
  106107137: DNA polymerase nu-like isoform X1 [K16618; EC 2.7.7.7]
  106105159: recQ-mediated genome instability protein 1-like isoform X1 [K10990]
  106102231: uncharacterized protein LOC106102231 [K15365]
  Top3alpha (106106827): DNA topoisomerase 3-alpha [K03165; EC 5.6.2.1]
  Top3beta (106111642): DNA topoisomerase 3-alpha [K03165; EC 5.6.2.1]
  Blm (106105062): Bloom syndrome protein homolog [K10901; EC 5.6.2.4]
  RpA-70 (106107589): replication protein A 70 kDa DNA-binding subunit [K07466]
  RPA2 (106108552): replication protein A 32 kDa subunit [K10739]
  mus81 (106105738): crossover junction endonuclease MUS81 [K08991; EC 3.1.22.-]
  mms4 (106109153): crossover junction endonuclease EME1 [K10882; EC 3.1.22.-]
  mei-9 (106106564): DNA repair endonuclease XPF [K10848; EC 3.1.-.-]
  Ercc1 (106103546): DNA excision repair protein ERCC-1 [K10849]
  slx1 (106108612): structure-specific endonuclease subunit SLX1 homolog [K15078; EC 3.6.1.-]

Name of this pathway: Fanconi anemia pathway - Papilio polytes (common Mormon)
KEGG pathway ppot03460
Class: Genetic Information Processing > Replication and repair
